# Protein translocation > peroxisome > importomer translocation system > receptor polyubiquitination system > component Pex10

Organism: Eragrostis curvula
Source: MapMan bin assignment (PLAZA 5.0)

Genes assigned to this bin (2):
- EJB05_11347
- EJB05_11348

Identifier: 23.4.1.4.2
Parent bin: Protein translocation > peroxisome > importomer translocation system > receptor polyubiquitination system
